One subsystem of Gut microbiome atlas model msp_1383c, a genome-scale metabolic model of unclassified Lachnoclostridium (metagenomic species pangenome msp_1383c): 10 reactions.
The model file names no subsystems; reactions are grouped by the subsystem or pathway that their identifiers have in BiGG, VMH, KEGG or MetaCyc, so a group may be only a fragment of its pathway.

1. (R)-Mevalonate:NAD+ oxidoreductase (CoA-acetylating), EC 1.1.1.88
   2 NAD + CoA + Mevalonic acid <-> 2 NADH + 2 H+ + HMG-CoA  (cytosol)

2. ATP:(R)-5-phosphomevalonate phosphotransferase, EC 2.7.4.2
   ATP + 5-phosphomevalonate <-> ADP + 5-diphosphomevalonate  (cytosol)

3. ATP:(R)-5-diphosphomevalonate carboxy-lyase (dehydrating), EC 4.1.1.33
   ATP + 5-diphosphomevalonate -> ADP + Phosphate + CO2 + Isopentenyldiphosphate  (cytosol)

4. Isopentenyl-diphosphate delta3-delta2-isomerase, EC 5.3.3.2
   Isopentenyldiphosphate <-> DMAPP  (cytosol)

5. Dimethylallyl-diphosphate:isopentenyl-diphosphate, EC 2.5.1.1, 2.5.1.10, 2.5.1.29
   Isopentenyldiphosphate + DMAPP -> PPi + Geranyldiphosphate  (cytosol)

6. Geranyl-diphosphate:isopentenyl-diphosphate geranyltrans-transferase, EC 2.5.1.1, 2.5.1.10, 2.5.1.29
   Isopentenyldiphosphate + Geranyldiphosphate -> PPi + Farnesyldiphosphate  (cytosol)

7. decaprenyl synthase, EC 2.5.1.91
   7 Isopentenyldiphosphate + Farnesyldiphosphate -> 7 PPi + all trans Decaprenyl diphosphate  (cytosol)

8. 2-Phospho-4-(cytidine 5'-diphospho)-2-C-methyl-D-erythritol, EC 4.6.1.12
   CMP + 2-C-methyl-D-erythritol2-4-cyclodiphosphate -> 2-phospho-4--cytidine5-diphospho-2-C-methyl-D-erythritol  (cytosol)

9. isopentenyl-diphosphate:NAD(P)+ oxidoreductase, EC 1.17.1.2
   NADPH + H+ + 1-Hydroxy-2-methyl-2-butenyl 4-diphosphate -> H2O + NADP + Isopentenyldiphosphate  (cytosol)

10. 1-hydroxy-2-methyl-2-(E)-butenyl 4-diphosphate reductase (dmpp), EC 1.17.1.2
   NADH + H+ + 1-Hydroxy-2-methyl-2-butenyl 4-diphosphate -> H2O + NAD + DMAPP  (cytosol)

Subsystem: Terpenoid backbone biosynthesis